L-tryptophan biosynthesis in Burkholderia mayonis

Class: Amino-acid biosynthesis. Proteins placed by automatic annotation (unreviewed entries).

Sub-pathway: L-tryptophan from chorismate
Step 1 of 5: anthranilate synthase (EC 4.1.3.27). Genes: trpE (WS70_02445, A0A1B4FAT9)
  chorismate + L-glutamine = anthranilate + pyruvate + L-glutamate + H(+) [RHEA:21732]
Step 2 of 5: anthranilate phosphoribosyltransferase (EC 2.4.2.18). Genes: trpD (WS70_02435, A0A1B4FB39)
  N-(5-phospho-beta-D-ribosyl)anthranilate + diphosphate = 5-phospho-alpha-D-ribose 1-diphosphate + anthranilate [RHEA:11768]
Step 3 of 5: phosphoribosylanthranilate isomerase (EC 5.3.1.24). Genes: trpF (WS70_25925, A0A1B4FNA9)
  N-(5-phospho-beta-D-ribosyl)anthranilate = 1-(2-carboxyphenylamino)-1-deoxy-D-ribulose 5-phosphate [RHEA:21540]
Step 4 of 5: indole-3-glycerol-phosphate synthase (EC 4.1.1.48). Genes: trpC (WS70_02430, A0A1B4FAT1)
  1-(2-carboxyphenylamino)-1-deoxy-D-ribulose 5-phosphate + H(+) = (1S,2R)-1-C-(indol-3-yl)glycerol 3-phosphate + CO2 + H2O [RHEA:23476]
Step 5 of 5: tryptophan synthase (EC 4.2.1.20). Genes: trpA (WS70_25910, A0A1B4FNA5), trpB (WS70_25920, A0A1B4FNA7)
  (1S,2R)-1-C-(indol-3-yl)glycerol 3-phosphate + L-serine = D-glyceraldehyde 3-phosphate + L-tryptophan + H2O [RHEA:10532]
